Pathway: Glycosaminoglycan biosynthesis - chondroitin sulfate / dermatan sulfate - Dermochelys coriacea (leatherback sea turtle)
KEGG pathway dcc00532
Organism: Dermochelys coriacea (leatherback sea turtle) (Eukaryotes > Animals > Reptiles > Testudines)
The steps and any description are KEGG's general ones. This genome's genes are matched to them by orthology.
Class: Metabolism > Glycan biosynthesis and metabolism

Glycosaminoglycan biosynthesis, linkage tetrasaccharide (module M00057, complete in this genome)
1. [Protein]-L-serine => (Xyl)1 (Ser)1. UDP-D-xylose + [Protein]-L-serine <=> UDP + G00154 (R05925, EC 2.4.2.26). Catalysed by protein xylosyltransferase: XYLT2 (119843116), XYLT1 (119862679).
2. (Xyl)1 (Ser)1 => (Gal)1 (Xyl)1 (Ser)1. UDP-D-galactose + G00154 <=> UDP + G00155 (R05926, EC 2.4.1.133). Catalysed by xylosylprotein 4-beta-galactosyltransferase: B4GALT7 (119860116).
3. (Gal)1 (Xyl)1 (Ser)1 => (Gal)2 (Xyl)1 (Ser)1. UDP-D-galactose + G00155 <=> UDP + G00156 (R05927, EC 2.4.1.134). Catalysed by galactosylxylosylprotein 3-beta-galactosyltransferase: B3GALT6 (119845163).
4. (Gal)2 (Xyl)1 (Ser)1 => (Gal)2 (GlcA)1 (Xyl)1 (Ser)1. UDP-D-glucuronate + G00156 <=> UDP + G00157 (R05928, EC 2.4.1.135). Catalysed by galactosylgalactosylxylosylprotein 3-beta-glucuronosyltransferase 3: B3GAT3 (119859352).

Glycosaminoglycan biosynthesis, chondroitin sulfate backbone (module M00058, complete in this genome)
1. (Gal)2 (GlcA)1 (Xyl)1 (Ser)1 => (Gal)2 (GalNAc)1 (GlcA)1 (Xyl)1 (Ser)1. UDP-N-acetyl-D-galactosamine + G00157 <=> UDP + G00158 (R05929, EC 2.4.1.174). Catalysed by chondroitin sulfate N-acetylgalactosaminyltransferase 1/2: CSGALNACT1 (119855159), CSGALNACT2 (119858726).
2. (Gal)2 (GalNAc)1 (GlcA)1 (Xyl)1 (Ser)1 => (Gal)2 (GalNAc)1 (GlcA)2 (Xyl)1 (Ser)1. UDP-D-glucuronate + G00158 <=> UDP + G00159 (R05931, EC 2.4.1.226). Catalysed by chondroitin polymerizing factor: CHPF (119863728); chondroitin polymerizing factor 2: CHPF2 (119851660); chondroitin sulfate synthase: CHSY3 (119855386), CHSY1 (119862287).
3. (Gal)2 (GalNAc)1 (GlcA)2 (Xyl)1 (Ser)1 => (Gal)2 (GalNAc)2 (GlcA)2 (Xyl)1 (Ser)1. UDP-N-acetyl-D-galactosamine + G00159 <=> UDP + G00160 (R05932, EC 2.4.1.175). Catalysed by chondroitin polymerizing factor: CHPF; chondroitin sulfate synthase: CHSY3, CHSY1.

Further reactions
Chondroitin <=> Dermatan (R04104, EC 5.1.3.19). Catalysed by chondroitin-glucuronate 5-epimerase: DSEL (119852054), DSE (119853504).

Other genes on the map
CHST11 (119850222): carbohydrate sulfotransferase 11 isoform X3 [K01017; EC 2.8.2.5]
CHST3 (119859428): carbohydrate sulfotransferase 3 [K01020; EC 2.8.2.17]
UST (119853195): dermatan/chondrotin sulfate uronyl 2-O-sulfotransferase UST [K03193; EC 2.8.2.-]
CHST12 (119862861): carbohydrate sulfotransferase 12 [K04742; EC 2.8.2.5]
CHST7 (119845010): carbohydrate sulfotransferase 7 [K04743; EC 2.8.2.17]
CHST13 (119859047): carbohydrate sulfotransferase 13 [K07779; EC 2.8.2.5]
CHST14 (119857923): carbohydrate sulfotransferase 14 [K08105; EC 2.8.2.35]
CHST15 (119859084): carbohydrate sulfotransferase 15 [K08106; EC 2.8.2.33]

Modules complete in this genome
Glycosaminoglycan biosynthesis, linkage tetrasaccharide (M00057)
Glycosaminoglycan biosynthesis, chondroitin sulfate backbone (M00058)
